# Xylene degradation - Bacillus velezensis YAU B9601-Y2
KEGG pathway bqy00622
Organism: Bacillus velezensis YAU B9601-Y2 (Prokaryotes > Bacteria > Bacilli > Bacillus)
Derived from the reference map by orthology, which does not show that the pathway is active here.
Class: Metabolism > Xenobiotics biodegradation and metabolism

Reactions
4-Methylcatechol => 2-Hydroxy-5-methyl-cis,cis-muconic semialdehyde. 4-Methylcatechol + Oxygen <=> 2-Hydroxy-5-methyl-cis,cis-muconic semialdehyde (R05295, EC 1.13.11.2). Catalysed by catechol 2,3-dioxygenase: yfiE (MUS_0847).
2-Hydroxy-5-methyl-cis,cis-muconate <=> 2-Oxo-5-methyl-cis-muconate (R05389, EC 5.3.2.6). Catalysed by 4-oxalocrotonate tautomerase: ywhB (MUS_4125).
2,3-Dihydroxytoluene => 2-Hydroxy-6-keto-2,4-heptadienoate. 2,3-Dihydroxytoluene + Oxygen <=> 2-Hydroxy-6-keto-2,4-heptadienoate (R04089, EC 1.13.11.2). Catalysed by catechol 2,3-dioxygenase: yfiE.

Compounds on the reference map, across all species
Pyruvate; Acetyl-CoA; Acetaldehyde; Propanoyl-CoA; Propanal; 2-Hydroxy-2,4-pentadienoate; Toluate; 2,3-Dihydroxytoluene; 4-Hydroxy-2-oxopentanoate; 2-Hydroxy-6-keto-2,4-heptadienoate; p-Cymene; p-Cumic alcohol; 4-Isopropylbenzaldehyde; p-Cumate; cis-2,3-Dihydroxy-2,3-dihydro-p-cumate; 2,3-Dihydroxy-p-cumate; 2-Hydroxy-3-carboxy-6-oxo-7-methylocta-2,4-dienoate; 2-Hydroxy-6-oxo-7-methylocta-2,4-dienoate; 1,6-Dihydroxy-5-methylcyclohexa-2,4-dienecarboxylate; cis-1,2-Dihydroxy-4-methylcyclohexa-3,5-diene-1-carboxylate; 4-Methylcatechol; 1,2-Dihydroxy-6-methylcyclohexa-3,5-dienecarboxylate; p-Xylene; 4-Methylbenzyl alcohol; p-Tolualdehyde; 2-Hydroxy-5-methyl-cis,cis-muconic semialdehyde; 4-Hydroxy-2-oxohexanoic acid; m-Xylene; 3-Methylbenzaldehyde; m-Methylbenzoate; o-Xylene; 2-Methylbenzyl alcohol; 2-Methylbenzaldehyde; o-Toluate; 3-Methylbenzyl alcohol; 2-Hydroxy-5-methyl-cis,cis-muconate; 2-Oxo-5-methyl-cis-muconate; 2-Hydroxy-cis-hex-2,4-dienoate

Related pathways
Glycolysis / Gluconeogenesis; Citrate cycle (TCA cycle); Propanoate metabolism
